Organism: Micrurus fulvius. Proteins placed by automatic annotation (unreviewed entries).

Sub-pathway: acetoacetyl-CoA from succinyl-CoA
Step 1 of 1: 3-oxoacid CoA-transferase (EC 2.8.3.5). Genes: U3EQN6
  a 3-oxo acid + succinyl-CoA = a 3-oxoacyl-CoA + succinate [RHEA:24564]
  acetoacetate + succinyl-CoA = acetoacetyl-CoA + succinate [RHEA:25480]

Pathway: succinyl-CoA degradation (ketone metabolism) in Micrurus fulvius.
